Organism: Zea mays
Source: MapMan bin assignment (MapMan store resource 537)

Genes assigned to this bin (3):
- LOC100273548 (uncharacterized LOC100273548)
- Zm00001d015229
- Zm00001d054001

MapMan bin: RNA processing > pre-RNA splicing > spliceosome-associated non-snRNP MOS4-associated complex (MAC) > recruitment to spliceosome > arginine methyltransferase (PRMT5/CAU1)
Identifier: 16.1.3.3.1
Parent bin: RNA processing > pre-RNA splicing > spliceosome-associated non-snRNP MOS4-associated complex (MAC) > recruitment to spliceosome
